MapMan bin: Protein modification > phosphorylation > TKL protein kinase superfamily > MLK protein kinase families > protein kinase (MLK-II)
Species: Pisum sativum
Database: MapMan bin assignment (PLAZA 5.0)
Identifier: 18.4.1.31.2
Parent bin: Protein modification > phosphorylation > TKL protein kinase superfamily > MLK protein kinase families

Genes assigned to this bin (1):
- Psat6g029080
